Organism: Camptotheca acuminata
Source: CacuminataCyc enzyme list, placed on PMN pathways by enzyme name (computationally predicted pathway/genome database)

Reaction steps:
1. acetyl-CoA + spermine => N1-acetylspermine + coenzyme A + H+ (EC 2.3.1.57)
   no enzyme is linked to this step in the database
2. N1-acetylspermine + dioxygen + H2O => spermidine + 3-acetamidopropanal + hydrogen peroxide (EC 1.5.3.13)
   no enzyme is linked to this step in the database
3. spermine + dioxygen + H2O => spermidine + 3-aminopropanal + hydrogen peroxide (EC 1.5.3.17, 1.5.3.16)
   enzyme: spermine oxidase, encoded by CACGENE26424, CACGENE09605, CACGENE10688, CACGENE01091, CACGENE01502, CACGENE01868, CACGENE02402, CACGENE03580, CACGENE04268, CACGENE06832
4. acetyl-CoA + spermidine => N1-acetylspermidine + H+ + coenzyme A (EC 2.3.1.57)
   enzyme: diamine N-acetyltransferase, encoded by CACGENE02894
   follows step 2
5. N1-acetylspermidine + dioxygen + H2O => putrescine + 3-acetamidopropanal + hydrogen peroxide (EC 1.5.3.13, 1.5.3.17)
   enzyme: N1-acetylspermidine oxidase, encoded by CACGENE26424, CACGENE09605, CACGENE10688, CACGENE01091, CACGENE01502, CACGENE01868, CACGENE02402, CACGENE03580, CACGENE04268, CACGENE06832

Genes (11): CACGENE26424, CACGENE09605, CACGENE10688, CACGENE01091, CACGENE01502, CACGENE01868, CACGENE02402, CACGENE03580, CACGENE04268, CACGENE06832, CACGENE02894

Pathway name: spermine and spermidine degradation I

Identifier: PWY-6117
Synonyms: polyamine degradation I
Pathway class: Spermine and Spermidine Degradation
Expected taxonomic range: Opisthokonta; Apicomplexa
References: PMID 13678416, 16756494, 15221502, 17371265

Summary (from the reference record of this pathway):
General Background Polyamines such as spermine and spermidine are required for normal cellular function through their interaction with cellular macromolecules. They are critical regulators of cell growth, differentiation and death. Their metabolism is complex and many mechanisms regulate their levels to maintain polyamine homeostasis, including transcriptional, translational and post-translational regulation. Polyamine research has been of particular interest in the development of drugs to treat parasitic infections and cancer. Polyamines are found in all forms of life with the exception of the Methanobacteriales and Halobacteriales orders of archaea. In eukaryotic cells, the three polyamines spermine, spermidine and putrescine are biosynthesized from L-arginine (via L-ornithine) and L-methionine (see pathways spermine biosynthesis, spermidine biosynthesis I and putrescine biosynthesis III). Their degradation has been described as a retroconversion (or counter-conversion) of the biosynthetic process. Reviewed in [PMID 13678416] and [PMID 16756494]. Also see putrescine degradation III. About This Pathway In mammalian cells, the main mechanism for spermine and spermidine degradation involves the use of acetyl-CoA to convert them to N1-acetylated derivatives in the cytosol (a rate-limiting, or regulatory step) controlled by the inducible enzyme spermidine/spermine N1-acetyltransferase. This is followed by oxidation of the N1-acetylated derivatives in perosxisomes by a peroxisomal polyamine oxidase that has a preference for acetylated substrates. In addition, a cytosolic spermine oxidase degrades spermine to spermidine. The 3-aminopropanal formed in this reaction is an intermediate in β-alanine biosynthesis (see β-alanine biosynthesis I and β-alanine biosynthesis). The metabolic fate of 3-acetamidopropanal is unclear, although it may be metabolized within peroxisomes by aldehyde and alcohol dehydrogenases and may give rise to β-alanine via EC 3.5.1.21 (reviewed in [PMID 15221502]). Hydrogen peroxide may be degraded by peroxisomal catalase. In addition to their retroconversion to spermidine or putrescine, the N1-acetylated derivatives are also be exported from normal cells into the extracellular environment, as is putrescine. However, they are found in high concentration inside cancer cells, which links altered polyamine metabolism with carcinogenesis. This is an active field of research. The direct conversion of spermine to spermidine without acetylation, via spermine oxidase, is a more recent discovery and its significance to polyamine metabolism is under investigation. Reviewed in [PMID 13678416, 16756494] and [PMID 17371265].
